Pathway: Polyketide sugar unit biosynthesis - Shimwellia blattae
KEGG pathway ebt00523
Organism: Shimwellia blattae (Prokaryotes > Bacteria > Enterobacteria > Shimwellia)
Genes are placed on KEGG's reference pathway by orthology. The organism may not use every step.
Class: Metabolism > Metabolism of terpenoids and polyketides

[dTDP-L-Rha biosynthesis, Glc-1P => dTDP-L-Rha (module M00793, partly present)]
1) D-Glucose 1-phosphate => dTDP-glucose. dTTP + D-Glucose 1-phosphate <=> Diphosphate + dTDP-glucose (R02328, EC 2.7.7.24). Catalysed by glucose-1-phosphate thymidylyltransferase: rffH (EBL_c37960).
2) dTDP-glucose => dTDP-4-oxo-6-deoxy-D-glucose. dTDP-glucose <=> dTDP-4-oxo-6-deoxy-D-glucose + H2O (R06513, EC 4.2.1.46). Catalysed by dTDP-glucose 4,6-dehydratase: rffG (EBL_c37970).
3) dTDP-4-oxo-6-deoxy-D-glucose => dTDP-4-dehydro-beta-L-rhamnose. Reaction R06514. No gene is listed for this step.
4) dTDP-4-dehydro-beta-L-rhamnose => dTDP-L-rhamnose. Reaction R02777. No gene is listed for this step.
